Pathway: Taurine and hypotaurine metabolism - Lactiplantibacillus argentoratensis
KEGG pathway larg00430
Organism: Lactiplantibacillus argentoratensis (Prokaryotes > Bacteria > Bacilli > Lactiplantibacillus)
Projected from a reference pathway through KEGG orthologs, so not all of it need apply to this organism.
Class: Metabolism > Metabolism of other amino acids

Phosphate acetyltransferase-acetate kinase pathway, acetyl-CoA => acetate (module M00579, complete in this genome):
1. Acetyl-CoA <=> Acetyl phosphate. Acetyl-CoA + Orthophosphate <=> CoA + Acetyl phosphate (R00230, EC 2.3.1.8). Catalysed by phosphate acetyltransferase: pta (LPA65_03230).
2. Acetyl phosphate <=> Acetate. ATP + Acetate <=> ADP + Acetyl phosphate (R00315, EC 2.7.2.1). Catalysed by acetate kinase: LPA65_00950, LPA65_01335, LPA65_09100.

Further reactions:
L-Cysteate => Taurine. L-Cysteate <=> Taurine + CO2 (R01682, EC 4.1.1.15). Catalysed by glutamate decarboxylase: LPA65_14620.
3-Sulfino-L-alanine => Hypotaurine. 3-Sulfino-L-alanine <=> Hypotaurine + CO2 (R02466, EC 4.1.1.15). Catalysed by glutamate decarboxylase: LPA65_14620.

Modules complete in this genome:
Phosphate acetyltransferase-acetate kinase pathway, acetyl-CoA => acetate (M00579)
